Organism: Beta vulgaris subsp. vulgaris
Source: MapMan bin assignment (MapMan store resource 534)

Genes assigned to this bin (1):
- bv4_072530_migu

MapMan bin: Cell division > DNA replication > preinitiation > origin recognition complex > component ORC1
Identifier: 13.1.1.1.1
Parent bin: Cell division > DNA replication > preinitiation > origin recognition complex
